Organism: Aerococcus christensenii. Proteins placed by automatic annotation (unreviewed entries).

Sub-pathway: L-homoserine from L-aspartate
Step 1 of 3: aspartate kinase (EC 2.7.2.4). Genes: CYJ27_02705 (A0A2I1K7I7)
  L-aspartate + ATP = 4-phospho-L-aspartate + ADP [RHEA:23776]
Step 2 of 3: aspartate-semialdehyde dehydrogenase (EC 1.2.1.11). Genes: asd (CYJ27_01665, A0A2I1K956)
  L-aspartate 4-semialdehyde + phosphate + NADP(+) = 4-phospho-L-aspartate + NADPH + H(+) [RHEA:24284]
Step 3 of 3: homoserine dehydrogenase (EC 1.1.1.3). Genes: CYJ27_03070 (A0A109RCH6)
  L-homoserine + NADP(+) = L-aspartate 4-semialdehyde + NADPH + H(+) [RHEA:15761]

Sub-pathway: L-methionine from L-homocysteine (MetE route)
Step 1 of 1: 5-methyltetrahydropteroyltriglutamate--homocysteine S-methyltransferase (EC 2.1.1.14). Genes: metE (CYJ27_00810, A0A2I1K9D8)
  5-methyltetrahydropteroyltri-L-glutamate + L-homocysteine = tetrahydropteroyltri-L-glutamate + L-methionine [RHEA:21196]

Sub-pathway: O-acetyl-L-homoserine from L-homoserine
Step 1 of 1: homoserine O-acetyltransferase (EC 2.3.1.31). Genes: metAA (CYJ27_03300, A0A2I1K7U8)
  L-homoserine + acetyl-CoA = O-acetyl-L-homoserine + CoA [RHEA:13701]

Pathway: L-methionine biosynthesis via de novo pathway (amino-acid biosynthesis) in Aerococcus christensenii.
